A KEGG organism pathway
Organism: Serratia inhibens (Prokaryotes > Bacteria > Enterobacteria > Serratia)
Projected from a reference pathway through KEGG orthologs, so not all of it need apply to this organism.

Reactions
* Daidzin => Daidzein. Daidzin + H2O <=> Daidzein + beta-D-Glucose (R13051, EC 3.2.1.21). Catalysed by beta-glucosidase: bglX (Q5A_006895).
* Genistin => Genistein. Genistin + H2O <=> Genistein + beta-D-Glucose (R13052, EC 3.2.1.21). Catalysed by beta-glucosidase: bglX.
* Isoquercitrin => Quercetin. Isoquercitrin + H2O <=> Quercetin + beta-D-Glucose (R13065, EC 3.2.1.21). Catalysed by beta-glucosidase: bglX.
* Naringenin 7-O-beta-D-glucoside => Naringenin. Naringenin 7-O-beta-D-glucoside + H2O <=> Naringenin + beta-D-Glucose (R13081, EC 3.2.1.21). Catalysed by beta-glucosidase: bglX.

This pathway is Degradation of flavonoids - Serratia inhibens.
KEGG pathway sply00946
Class: Metabolism > Biosynthesis of other secondary metabolites
